Target: OR10Q1
Organism: Homo sapiens
Evidence: text mining, prediction, high-throughput screens or automatic expansion of pathway diagrams; not curated as such by hand
Identifier: Q8NGQ4
Protein name: Olfactory receptor 10Q1

Text-mined or predicted regulation:
- Transcription factors without a cited paper, each regulates transcription of OR10Q1: EGR1, RUNX1 [PAZAR, DoRothEA confidence D]

Intercellular roles and location: cell surface, extracellular, plasma membrane, plasma membrane transmembrane, receptor, transmembrane